Organism: Aspergillus arachidicola. Proteins placed by automatic annotation (unreviewed entries).

Sub-pathway: (R)-lactate from methylglyoxal
Step 1 of 2: lactoylglutathione lyase (EC 4.4.1.5). Genes: AARAC_006365 (A0A2G7GAA4)
  (R)-S-lactoylglutathione = methylglyoxal + glutathione [RHEA:19069]
Step 2 of 2: hydroxyacylglutathione hydrolase (EC 3.1.2.6). Genes: AARAC_007767 (A0A2G7FK57)
  an S-(2-hydroxyacyl)glutathione + H2O = a 2-hydroxy carboxylate + glutathione + H(+) [RHEA:21864]

Pathway: methylglyoxal degradation (secondary metabolite metabolism) in Aspergillus arachidicola.
